Pathway: Bacterial chemotaxis - Methanocaldococcus fervens
KEGG pathway mfe02030
Organism: Methanocaldococcus fervens (Prokaryotes > Archaea > Methanobacteriota > Methanocaldococcus)
Derived from the reference map by orthology, which does not show that the pathway is active here.
Class: Cellular Processes > Cell motility

Interactions and regulation (reference wiring, genes placed by orthology):
  Mefer_0640 [cheA] activates Mefer_1110 [cheY] and Mefer_0641 [cheB] by phosphorylation.
  Mefer_0641 [cheB] activates and inhibits Mefer_0025 [mcp]/Mefer_0753 [mcp]/Mefer_1112 [mcp] by demethylation.
  Mefer_0025 [mcp]/Mefer_0753 [mcp]/Mefer_1112 [mcp] activates the complex of Mefer_0642 [cheW] + Mefer_0640 [cheA].
  Mefer_1110 [cheY] dissociates from Mefer_1108 [cheC]/Mefer_1109 [cheC].
  Mefer_1108 [cheC]/Mefer_1109 [cheC] binds Mefer_0639 [cheD].
  Mefer_0639 [cheD] activates Mefer_0025 [mcp]/Mefer_0753 [mcp]/Mefer_1112 [mcp].
  Mefer_1107 [cheR] activates and inhibits Mefer_0025 [mcp]/Mefer_0753 [mcp]/Mefer_1112 [mcp] by methylation.

Genes:
  Mefer_0025: methyl-accepting chemotaxis sensory transducer [K03406]
  Mefer_0753: methyl-accepting chemotaxis sensory transducer [K03406]
  Mefer_1112: methyl-accepting chemotaxis sensory transducer [K03406]
  Mefer_0640: CheA signal transduction histidine kinase [K03407; EC 2.7.13.3]
  Mefer_0642: CheW protein [K03408]
  Mefer_1110: response regulator receiver protein [K03413]
  Mefer_1108: CheC, inhibitor of MCP methylation [K03410]
  Mefer_1109: CheC, inhibitor of MCP methylation [K03410]
  Mefer_0641: response regulator receiver modulated CheB methylesterase [K03412; EC 3.1.1.61, 3.5.1.44]
  Mefer_0639: CheD, stimulates methylation of MCP protein [K03411; EC 3.5.1.44]
  Mefer_1107: MCP methyltransferase, CheR-type [K00575; EC 2.1.1.80]
